Organism: Zea mays

Receptors in cell-cell communication lists:
- A0A3L6DKI1: listed by PlantPhoneDB; from orthologs
- B6TD92: listed by PlantPhoneDB; from orthologs
- LOC100282960: listed by PlantPhoneDB; from orthologs

Ligand: A0A1D6NQQ1